Organism: Setaria italica
Source: MapMan bin assignment (PLAZA 5.0)

Genes assigned to this bin (1):
- Seita.5G159000

MapMan bin: RNA biosynthesis > RNA polymerase II-dependent transcription > transcription co-activation > TFIId complex > component SPT3/TAF13
Identifier: 15.3.4.2.8
Parent bin: RNA biosynthesis > RNA polymerase II-dependent transcription > transcription co-activation > TFIId complex
